# Arginine biosynthesis - Neorickettsia risticii
KEGG pathway nri00220
Organism: Neorickettsia risticii (Prokaryotes > Bacteria > Alphaproteobacteria > Neorickettsia)
The steps and any description are KEGG's general ones. This genome's genes are matched to them by orthology.
Class: Metabolism > Amino acid metabolism

Reactions:
  N-Acetyl-L-glutamate 5-semialdehyde => N-Acetylornithine. N-Acetylornithine + 2-Oxoglutarate <=> N-Acetyl-L-glutamate 5-semialdehyde + L-Glutamate (R02283, EC 2.6.1.11). Catalysed by acetylornithine/N-succinyldiaminopimelate aminotransferase: NRI_0819.
  Ammonia => L-Glutamine. ATP + L-Glutamate + Ammonia <=> ADP + Orthophosphate + L-Glutamine (R00253, EC 6.3.1.2). Catalysed by glutamine synthetase: NRI_0341, glnA (NRI_0674).
  L-Glutamine => Carbamoyl phosphate. 2 ATP + L-Glutamine + HCO3- + H2O <=> 2 ADP + Orthophosphate + L-Glutamate + Carbamoyl phosphate (R00575, EC 6.3.5.5). Catalysed by carbamoyl-phosphate synthase large subunit: carB (NRI_0213); carbamoyl-phosphate synthase small subunit: carA (NRI_0475).
  L-Glutamate <=> Ammonia. L-Glutamate + NAD+ + H2O <=> 2-Oxoglutarate + Ammonia + NADH + H+ (R00243, EC 1.4.1.2). Catalysed by glutamate dehydrogenase: NRI_0487.
  L-Glutamine => Ammonia. L-Glutamine + H2O <=> L-Glutamate + Ammonia (R00256, EC 3.5.1.2, 6.3.5.5). Catalysed by carbamoyl-phosphate synthase large subunit: carB; carbamoyl-phosphate synthase small subunit: carA; phosphoribosylformylglycinamidine synthase subunit PurQ / glutaminase: NRI_0424.
  2-Oxoglutarate => L-Glutamate. L-Aspartate + 2-Oxoglutarate <=> Oxaloacetate + L-Glutamate (R00355, EC 2.6.1.1). Catalysed by aspartate aminotransferase: NRI_0730.
